Glycerolipid metabolism - Acinetobacter portensis
KEGG pathway apot00561
Organism: Acinetobacter portensis (Prokaryotes > Bacteria > other Gammaproteobacteria > Acinetobacter)
Genes are placed on KEGG's reference pathway by orthology. The organism may not use every step.
Class: Metabolism > Lipid metabolism

Reactions
* sn-Glycerol 3-phosphate => 1-Acyl-sn-glycerol 3-phosphate. sn-Glycerol 3-phosphate + Acyl-CoA <=> 1-Acyl-sn-glycerol 3-phosphate + CoA (R00851, EC 2.3.1.15). Catalysed by glycerol-3-phosphate O-acyltransferase: plsB (MZO21_01615), plsB (MZO21_06260).
* 1,2-Diacyl-sn-glycerol => Triacylglycerol. Triacylglycerol + CoA <=> 1,2-Diacyl-sn-glycerol + Acyl-CoA (R02251, EC 2.3.1.20). Catalysed by wax synthase / diacylglycerol O-acyltransferase: MZO21_03395.
* Glycerol => sn-Glycerol 3-phosphate. ATP + Glycerol <=> ADP + sn-Glycerol 3-phosphate (R00847, EC 2.7.1.30). Catalysed by glycerol kinase: glpK (MZO21_09475).
* 1,2-Diacyl-sn-glycerol => Phosphatidate. ATP + 1,2-Diacyl-sn-glycerol <=> ADP + Phosphatidate (R02240, EC 2.7.1.107). Catalysed by diacylglycerol kinase (ATP): MZO21_08765.
* D-Glycerate => 2-Phospho-D-glycerate. D-Glycerate + ATP <=> 2-Phospho-D-glycerate + ADP (R08572, EC 2.7.1.165). Catalysed by glycerate 2-kinase: MZO21_02005.
* Glycerol <=> D-Glyceraldehyde. Glycerol + NADP+ <=> D-Glyceraldehyde + NADPH + H+ (R01041, EC 1.1.1.2). Catalysed by alcohol dehydrogenase (NADP+): MZO21_06240.
